One subsystem of modelHpoBIGG (hanpo-GEM), a genome-scale metabolic model of Ogataea polymorpha: 572 reactions and 258 genes (part 1 of 4).

1. 2-dehydropantoate 2-reductase, EC 1.1.1.169
   2-dehydropantoate + H+ + NADPH => (R)-pantoate + NADP(+)  (cytoplasm)
   Genes: Hanpo2_100410
   Note: Included by getModelFromHomology

2. pantothenate synthase, EC 6.3.2.1
   (R)-pantoate + ATP + beta-alanine => (R)-pantothenate + AMP + diphosphate + H+  (cytoplasm)
   Genes: Hanpo2_16185
   Note: Included by getModelFromHomology

3. aldehyde dehydrogenase (acetaldehyde, NADP), EC 1.2.1.4
   acetaldehyde + H2O + NADP(+) => acetate + 2 H+ + NADPH  (cytoplasm)
   Genes: Hanpo2_16609 or Hanpo2_16656 or Hanpo2_16764 or Hanpo2_50694 or Hanpo2_92047 or Hanpo2_92307 or Hanpo2_94101
   Evidence: PMID 15256563
   Note: Included by getModelFromHomology

4. acetyl-CoA synthetase, EC 6.2.1.1
   acetate + ATP + CoA => acetyl-CoA + AMP + diphosphate  (cytoplasm)
   Genes: Hanpo2_15301 or Hanpo2_15387
   Evidence: PMID 8910545
   Note: Included by getModelFromHomology

5. 2-isopropylmalate synthase, EC 2.3.3.13
   3-methyl-2-oxobutanoate + acetyl-CoA + H2O => 2-isopropylmalate + CoA + H+  (cytoplasm)
   Genes: Hanpo2_17174 or Hanpo2_95776
   Evidence: PMID 6090272
   Note: Included by getModelFromHomology

6. 2-isopropylmalate hydratase, EC 4.2.1.33
   2-isopropylmaleic acid + H2O <=> 2-isopropylmalate  (cytoplasm)
   Genes: Hanpo2_81353
   Evidence: PMID 3071717
   Note: Included by getModelFromHomology

7. acetyl-CoA C-acetyltransferase, EC 2.3.1.9
   2 acetyl-CoA <=> acetoacetyl-CoA + CoA  (cytoplasm)
   Genes: Hanpo2_16634
   Note: Included by getModelFromHomology

8. hydroxymethylglutaryl CoA synthase, EC 2.3.3.10
   acetoacetyl-CoA + acetyl-CoA + H2O => 3-hydroxy-3-methylglutaryl-CoA + CoA + H+  (cytoplasm)
   Genes: Hanpo2_16399
   Note: Included by getModelFromHomology

9. hydroxymethylglutaryl CoA reductase, EC 1.1.1.34
   3-hydroxy-3-methylglutaryl-CoA + 2 H+ + 2 NADPH => (R)-mevalonate + CoA + 2 NADP(+)  (cytoplasm)
   Genes: Hanpo2_15791
   Note: Included by getModelFromHomology

10. mevalonate kinase (atp), EC 2.7.1.36
   (R)-mevalonate + ATP => (R)-5-phosphomevalonic acid + ADP + H+  (cytoplasm)
   Genes: Hanpo2_47169
   Note: Included by getModelFromHomology

11. phosphomevalonate kinase, EC 2.7.4.2
   (R)-5-phosphomevalonic acid + ATP => (R)-5-diphosphomevalonic acid + ADP  (cytoplasm)
   Genes: Hanpo2_88509
   Note: Included by getModelFromHomology

12. mevalonate pyrophoshate decarboxylase, EC 4.1.1.33
   (R)-5-diphosphomevalonic acid + ATP => ADP + CO2 + isopentenyl diphosphate + phosphate  (cytoplasm)
   Genes: Hanpo2_97594
   Note: Included by getModelFromHomology

13. dimethylallyltranstransferase, EC 2.5.1.1, 2.5.1.10
   isopentenyl diphosphate + prenyl diphosphate(3-) => diphosphate + geranyl diphosphate  (cytoplasm)
   Genes: Hanpo2_17093
   Note: Included by getModelFromHomology

14. geranyltranstransferase, EC 2.5.1.1, 2.5.1.10
   geranyl diphosphate + isopentenyl diphosphate => farnesyl diphosphate + diphosphate  (cytoplasm)
   Genes: Hanpo2_17093
   Note: Included by getModelFromHomology

15. farnesyltranstransferase, EC 2.5.1.-, 2.5.1.1, 2.5.1.10, 2.5.1.29
   farnesyl diphosphate + isopentenyl diphosphate => geranylgeranyl diphosphate + diphosphate  (cytoplasm)
   Genes: Hanpo2_10669 or Hanpo2_17093
   Evidence: PMID 7665600
   Note: Included by getModelFromHomology

16. squalene synthase, EC 2.5.1.21
   2 farnesyl diphosphate + H+ + NADPH => 2 diphosphate + NADP(+) + squalene  (cytoplasm)
   Genes: Hanpo2_17472
   Note: Included by getModelFromHomology

17. aldehyde dehydrogenase (indole-3-acetaldehyde, NADP), EC 1.2.1.4
   H2O + indol-3-ylacetaldehyde + NADP(+) => 2 H+ + indole-3-acetate + NADPH  (cytoplasm)
   Genes: Hanpo2_16609 or Hanpo2_16656 or Hanpo2_16764 or Hanpo2_50694 or Hanpo2_92047 or Hanpo2_92307 or Hanpo2_94101
   Note: Included by getModelFromHomology

18. glucose 6-phosphate dehydrogenase, EC 1.1.1.49
   D-glucose 6-phosphate + NADP(+) => 6-O-phosphono-D-glucono-1,5-lactone + H+ + NADPH  (cytoplasm)
   Genes: Hanpo2_16324
   Evidence: PMID 2269430
   Note: Included by getModelFromHomology

19. 6-phosphogluconolactonase, EC 3.1.1.31
   6-O-phosphono-D-glucono-1,5-lactone + H2O => 6-phospho-D-gluconate + H+  (cytoplasm)
   Genes: Hanpo2_75091 or Hanpo2_91784
   Evidence: PMID 14454532
   Note: Included by getModelFromHomology

20. phosphogluconate dehydrogenase, EC 1.1.1.44
   6-phospho-D-gluconate + NADP(+) => CO2 + D-ribulose 5-phosphate + NADPH  (cytoplasm)
   Genes: Hanpo2_17455
   Evidence: PMID 24626
   Note: Included by getModelFromHomology

21. 3,4-dihydroxy-2-butanone-4-phosphate synthase, EC 4.1.99.12
   D-ribulose 5-phosphate => 2-hydroxy-3-oxobutyl phosphate + formate + H+  (cytoplasm)
   Genes: Hanpo2_25583
   Evidence: PMID 12595523
   Note: Included by getModelFromHomology

22. riboflavin synthase, EC 2.5.1.78
   2-hydroxy-3-oxobutyl phosphate + 5-amino-6-(D-ribitylamino)uracil => 6,7-dimethyl-8-(1-D-ribityl)lumazine + 2 H2O + phosphate  (cytoplasm)
   Genes: Hanpo2_15842
   Note: Included by getModelFromHomology

23. riboflavin synthase, EC 2.5.1.9
   2 6,7-dimethyl-8-(1-D-ribityl)lumazine => 5-amino-6-(D-ribitylamino)uracil + riboflavin  (cytoplasm)
   Genes: Hanpo2_98503
   Note: Included by getModelFromHomology

24. riboflavin kinase, EC 2.7.1.26
   ATP + riboflavin => ADP + FMN + H+  (cytoplasm)
   Genes: Hanpo2_95934
   Note: Included by getModelFromHomology

25. ribose-5-phosphate isomerase, EC 5.3.1.6
   D-ribulose 5-phosphate <=> ribose-5-phosphate  (cytoplasm)
   Genes: Hanpo2_15401 or Hanpo2_6412
   Evidence: PMID 9763699
   Note: Included by getModelFromHomology

26. phosphopentomutase, EC 5.4.2.2, 5.4.2.7
   alpha-D-ribose 1-phosphate(2-) <=> ribose-5-phosphate  (cytoplasm)
   Genes: Hanpo2_102034 or Hanpo2_75847
   Note: Included by getModelFromHomology

27. phosphoribosylpyrophosphate synthetase, EC 2.7.6.1
   ATP + ribose-5-phosphate => AMP + H+ + PRPP  (cytoplasm)
   Genes: (Hanpo2_91557 and Hanpo2_101532) or Hanpo2_101532 or Hanpo2_81312 or Hanpo2_82340 or Hanpo2_91557
   Evidence: PMID 10212224
   Note: Included by getModelFromHomology

28. anthranilate phosphoribosyltransferase, EC 2.4.2.18
   anthranilate + PRPP => diphosphate + N-(5-phospho-beta-D-ribosyl)anthranilate  (cytoplasm)
   Genes: Hanpo2_77840
   Note: Included by getModelFromHomology

29. phosphoribosylanthranilate isomerase, EC 5.3.1.24
   N-(5-phospho-beta-D-ribosyl)anthranilate => 1-(2-carboxyphenylamino)-1-deoxy-D-ribulose 5-phosphate  (cytoplasm)
   Genes: Hanpo2_16316 or Hanpo2_81232
   Evidence: PMID 348687
   Note: Included by getModelFromHomology

30. indole-3-glycerol-phosphate synthase, EC 4.1.1.48, 4.1.3.27
   1-(2-carboxyphenylamino)-1-deoxy-D-ribulose 5-phosphate + H+ => 1-C-(indol-3-yl)glycerol 3-phosphate + CO2 + H2O  (cytoplasm)
   Genes: Hanpo2_16316 or Hanpo2_81232
   Evidence: PMID 6323449
   Note: Included by getModelFromHomology

31. tryptophan synthase (indoleglycerol phosphate), EC 4.2.1.20
   1-C-(indol-3-yl)glycerol 3-phosphate + L-serine => glyceraldehyde 3-phosphate + H2O + L-tryptophan  (cytoplasm)
   Genes: Hanpo2_17363
   Evidence: PMID 6342605
   Note: Included by getModelFromHomology

32. fructose-bisphosphate aldolase, EC 4.1.2.13
   D-fructose 1,6-bisphosphate <=> dihydroxyacetone phosphate + glyceraldehyde 3-phosphate  (cytoplasm)
   Genes: Hanpo2_100096
   Evidence: PMID 8435847
   Note: Included by getModelFromHomology

33. D-fructose 1-phosphate D-glyceraldehyde-3-phosphate-lyase, EC 4.1.2.13
   D-fructose 1-phosphate <=> D-glyceraldehyde + dihydroxyacetone phosphate  (cytoplasm)
   Genes: Hanpo2_100096
   Note: Included by getModelFromHomology

34. glycerol-3-phosphate dehydrogenase (NAD), EC 1.1.1.8
   dihydroxyacetone phosphate + H+ + NADH => glycerol 3-phosphate + NAD  (cytoplasm)
   Genes: Hanpo2_16566
   Evidence: PMID 8196651
   Note: Included by getModelFromHomology

35. sedoheptulose 1,7-bisphosphate D-glyceraldehyde-3-phosphate-lyase, EC 4.1.2.13
   sedoheptulose 1,7-bisphosphate <=> D-erythrose 4-phosphate + dihydroxyacetone phosphate  (cytoplasm)
   Genes: Hanpo2_100096
   Note: Included by getModelFromHomology

36. 3-deoxy-D-arabino-heptulosonate 7-phosphate synthetase, EC 2.5.1.54
   D-erythrose 4-phosphate + H2O + phosphoenolpyruvate => 7-phospho-2-dehydro-3-deoxy-D-arabino-heptonic acid + phosphate  (cytoplasm)
   Genes: Hanpo2_50451 or Hanpo2_82913
   Evidence: PMID 2880280
   Note: Included by getModelFromHomology

37. 3-dehydroquinate synthase, EC 1.1.1.25, 2.5.1.19, 2.7.1.71, 4.2.1.10, 4.2.3.4
   7-phospho-2-dehydro-3-deoxy-D-arabino-heptonic acid => 3-dehydroquinate + phosphate  (cytoplasm)
   Genes: Hanpo2_15984
   Evidence: PMID 6355828
   Note: Included by getModelFromHomology

38. 3-dehydroquinate dehydratase, EC 1.1.1.25, 2.5.1.19, 2.7.1.71, 4.2.1.10, 4.2.3.4
   3-dehydroquinate => 3-dehydroshikimate + H2O  (cytoplasm)
   Genes: Hanpo2_15984
   Note: Included by getModelFromHomology

39. shikimate dehydrogenase, EC 1.1.1.25, 2.5.1.19, 2.7.1.71, 4.2.1.10, 4.2.3.4
   3-dehydroshikimate + H+ + NADPH => NADP(+) + shikimate  (cytoplasm)
   Genes: Hanpo2_15984
   Evidence: PMID 6355828
   Note: Included by getModelFromHomology

40. isocitrate dehydrogenase (NADP), EC 1.1.1.42
   isocitrate + NADP(+) <=> 2-oxoglutarate + CO2 + NADPH  (cytoplasm)
   Genes: Hanpo2_16487 or Hanpo2_75230
   Evidence: PMID 9175438
   Note: Included by getModelFromHomology

41. 2-aminoadipate transaminase, EC 2.6.1.39, 2.6.1.57, 2.6.1.7
   2-oxoadipic acid + L-glutamate <=> 2-oxoglutarate + L-2-aminoadipate  (cytoplasm)
   Genes: Hanpo2_100208 or Hanpo2_15646 or Hanpo2_17449 or Hanpo2_81781 or Hanpo2_98096
   Evidence: PMID 10714900, 19342587
   Note: Included by getModelFromHomology

42. aspartate transaminase, EC 2.6.1.1
   2-oxoglutarate + L-aspartate <=> L-glutamate + oxaloacetate  (cytoplasm)
   Genes: Hanpo2_15884 or Hanpo2_96725
   Evidence: PMID 1859361
   Note: Included by getModelFromHomology

43. malate dehydrogenase, cytoplasmic, EC 1.1.1.37
   (S)-malate + NAD <=> H+ + NADH + oxaloacetate  (cytoplasm)
   Genes: Hanpo2_16957 or Hanpo2_83598
   Evidence: PMID 11914276
   Note: Included by getModelFromHomology

44. phosphoenolpyruvate carboxykinase, EC 4.1.1.49
   ATP + oxaloacetate => ADP + CO2 + phosphoenolpyruvate  (cytoplasm)
   Genes: Hanpo2_9224
   Note: Included by getModelFromHomology

45. 3-phosphoshikimate 1-carboxyvinyltransferase, EC 1.1.1.25, 2.5.1.19, 2.7.1.71, 4.2.1.10, 4.2.3.4
   3-phosphoshikimic acid + phosphoenolpyruvate => 5-O-(1-carboxyvinyl)-3-phosphoshikimic acid + phosphate  (cytoplasm)
   Genes: Hanpo2_15984
   Evidence: PMID 6355828
   Note: Included by getModelFromHomology

46. chorismate synthase, EC 4.2.3.5
   5-O-(1-carboxyvinyl)-3-phosphoshikimic acid => chorismate + phosphate  (cytoplasm)
   Genes: Hanpo2_48315
   Evidence: PMID 8971708
   Note: Included by getModelFromHomology

47. anthranilate synthase, EC 4.1.3.27
   chorismate + L-glutamine => anthranilate + H+ + L-glutamate + pyruvate  (cytoplasm)
   Genes: (Hanpo2_17033 and Hanpo2_16316) or (Hanpo2_17033 and Hanpo2_16316) or Hanpo2_81232
   Evidence: PMID 8001582
   Note: Included by getModelFromHomology

48. pyruvate decarboxylase, EC 4.1.1.-, 4.1.1.1, 4.1.1.43, 4.1.1.74
   H+ + pyruvate => acetaldehyde + CO2  (cytoplasm)
   Genes: Hanpo2_13455 or Hanpo2_95297 or Hanpo2_99052
   Note: Included by getModelFromHomology

49. acetaldehyde condensation, EC 4.1.1.-, 4.1.1.1, 4.1.1.43, 4.1.1.74
   2 acetaldehyde => (R)-acetoin  (cytoplasm)
   Genes: Hanpo2_13455 or Hanpo2_95297 or Hanpo2_99052
   Evidence: PMID 12902239
   Note: Included by getModelFromHomology

50. pyruvate decarboxylase (acetoin-forming), EC 4.1.1.-, 4.1.1.1, 4.1.1.43, 4.1.1.74
   acetaldehyde + H+ + pyruvate => (R)-acetoin + CO2  (cytoplasm)
   Genes: Hanpo2_13455 or Hanpo2_95297 or Hanpo2_99052
   Evidence: PMID 12902239
   Note: Included by getModelFromHomology

51. alcohol dehydrogenase, (acetaldehyde to ethanol), EC 1.1.1.1
   acetaldehyde + H+ + NADH => ethanol + NAD  (cytoplasm)
   Genes: Hanpo2_15412 or Hanpo2_82460
   Evidence: PMID 12499363
   Note: Included by getModelFromHomology

52. alcohol dehydrogenase (ethanol to acetaldehyde), EC 1.1.1.1
   ethanol + NAD => acetaldehyde + H+ + NADH  (cytoplasm)
   Genes: Hanpo2_15412 or Hanpo2_82460
   Evidence: PMID 12702265
   Note: Included by getModelFromHomology

53. acetaldehyde dehydrogenase, EC 1.2.1.3
   acetaldehyde + H2O + NAD => acetate + H+ + NADH  (cytoplasm)
   Genes: Hanpo2_16609 or Hanpo2_16656 or Hanpo2_16764 or Hanpo2_50694 or Hanpo2_92047 or Hanpo2_92307 or Hanpo2_94101 or Hanpo2_98060
   Note: Included by getModelFromHomology

54. phenylalanine transaminase, EC 2.6.1.57, 2.6.1.7
   L-phenylalanine + pyruvate <=> keto-phenylpyruvate + L-alanine  (cytoplasm)
   Genes: Hanpo2_17449 or Hanpo2_98096
   Evidence: PMID 9491082, 9491083
   Note: Included by getModelFromHomology

55. phenylalanine transaminase, EC 2.6.1.39, 2.6.1.57
   2-oxoglutarate + L-phenylalanine <=> keto-phenylpyruvate + L-glutamate  (cytoplasm)
   Genes: Hanpo2_17449 or Hanpo2_98096
   Evidence: PMID 9491082, 9491083
   Note: Included by getModelFromHomology

56. tryptophan transaminase, EC 2.6.1.57, 2.6.1.7
   keto-phenylpyruvate + L-tryptophan => indole-3-pyruvate + L-phenylalanine  (cytoplasm)
   Genes: Hanpo2_17449 or Hanpo2_98096
   Evidence: PMID 9491082, 9491083
   Note: Included by getModelFromHomology

57. indole-3-pyruvate decarboxylase, EC 4.1.1.-, 4.1.1.1, 4.1.1.43, 4.1.1.74
   H+ + indole-3-pyruvate => CO2 + indol-3-ylacetaldehyde  (cytoplasm)
   Genes: Hanpo2_13455 or Hanpo2_95297 or Hanpo2_99052
   Evidence: PMID 12902239
   Note: Included by getModelFromHomology

58. aldehyde dehydrogenase (tryptophol, NAD), EC 1.1.1.-, 1.1.1.1, 1.1.1.284
   H+ + indol-3-ylacetaldehyde + NADH => NAD + tryptophol  (cytoplasm)
   Genes: Hanpo2_15412 or Hanpo2_82460 or Hanpo2_97210
   Evidence: PMID 12702265
   Note: Included by getModelFromHomology

59. glutamate decarboxylase, EC 4.1.1.15
   H+ + L-glutamate => CO2 + gamma-aminobutyrate  (cytoplasm)
   Genes: Hanpo2_16095
   Evidence: PMID 11031268
   Note: Included by getModelFromHomology

60. glutamyl-tRNA synthetase, EC 6.1.1.17
   ATP + L-glutamate + tRNA(Glu) => AMP + diphosphate + Glu-tRNA(Glu)  (cytoplasm)
   Genes: Hanpo2_83178 or Hanpo2_89468
   Note: Included by getModelFromHomology

61. histidinol-phosphate transaminase, EC 2.6.1.9
   3-(imidazol-4-yl)-2-oxopropyl dihydrogen phosphate + L-glutamate => 2-oxoglutarate + L-histidinol phosphate  (cytoplasm)
   Genes: Hanpo2_102119
   Note: Included by getModelFromHomology

62. glutamate synthase (NADH2), EC 1.4.1.14
   2-oxoglutarate + H+ + L-glutamine + NADH => 2 L-glutamate + NAD  (cytoplasm)
   Genes: Hanpo2_16907
   Evidence: PMID 9657994
   Note: Included by getModelFromHomology

63. isoleucine transaminase, EC 2.6.1.42
   2-oxoglutarate + L-isoleucine <=> (S)-3-methyl-2-oxopentanoate + L-glutamate  (cytoplasm)
   Genes: Hanpo2_15169
   Evidence: PMID 8798704
   Note: Included by getModelFromHomology

64. 3-methyl-2-oxopentanoate decarboxylase, EC 4.1.1.-, 4.1.1.1, 4.1.1.43, 4.1.1.74
   (S)-3-methyl-2-oxopentanoate + H+ => 2-methylbutanal + CO2  (cytoplasm)
   Genes: Hanpo2_13455 or Hanpo2_95297 or Hanpo2_99052
   Evidence: PMID 12902239
   Note: Included by getModelFromHomology

65. aldehyde dehydrogenase (2-methylbutanol, NAD), EC 1.1.1.-, 1.1.1.1, 1.1.1.284
   2-methylbutanal + H+ + NADH => 2-methylbutanol + NAD  (cytoplasm)
   Genes: Hanpo2_15412 or Hanpo2_82460 or Hanpo2_97210
   Evidence: PMID 12702265
   Note: Included by getModelFromHomology

66. aldehyde dehydrogenase (2-methylbutanol, NADP), EC 1.1.1.-, 1.1.1.2
   2-methylbutanal + H+ + NADPH => 2-methylbutanol + NADP(+)  (cytoplasm)
   Genes: Hanpo2_15351 or Hanpo2_15478 or Hanpo2_15480 or Hanpo2_15489 or Hanpo2_15624 or Hanpo2_16382 or Hanpo2_16387 or Hanpo2_16921 or Hanpo2_17038 or Hanpo2_81143 or Hanpo2_81378 or Hanpo2_99946
   Evidence: PMID 12210903, 12423374
   Note: Included by getModelFromHomology

67. prephenate dehydrogenase (NADP), EC 1.3.1.13
   NADP(+) + prephenate => 3-(4-hydroxyphenyl)pyruvate + CO2 + NADPH  (cytoplasm)
   Genes: Hanpo2_82973
   Evidence: PMID 2697638
   Note: Included by getModelFromHomology

68. tyrosine transaminase, EC 2.6.1.39, 2.6.1.57
   3-(4-hydroxyphenyl)pyruvate + L-glutamate <=> 2-oxoglutarate + L-tyrosine  (cytoplasm)
   Genes: Hanpo2_17449 or Hanpo2_98096
   Evidence: PMID 9491082, 9491083
   Note: Included by getModelFromHomology

69. L-erythro-4-hydroxyglutamate:2-oxoglutarate aminotransferase, EC 2.6.1.1
   2-oxoglutarate + erythro-4-hydroxy-L-glutamic acid => 4-hydroxy-2-oxoglutarate + L-glutamate  (cytoplasm)
   Genes: Hanpo2_15884 or Hanpo2_96725
   Note: Included by getModelFromHomology

70. leucine transaminase, EC 2.6.1.42
   2-oxoglutarate + L-leucine <=> 4-methyl-2-oxopentanoate + L-glutamate  (cytoplasm)
   Genes: Hanpo2_15169
   Evidence: PMID 9748245
   Note: Included by getModelFromHomology

71. 4-methyl-2-oxopentanoate decarboxylase, EC 4.1.1.-
   4-methyl-2-oxopentanoate + H+ => 3-methylbutanal + CO2  (cytoplasm)
   Genes: Hanpo2_99052
   Evidence: PMID 12902239
   Note: Included by getModelFromHomology

72. aldehyde dehydrogenase (isoamyl alcohol, NAD), EC 1.1.1.-, 1.1.1.1, 1.1.1.284
   3-methylbutanal + H+ + NADH => isoamylol + NAD  (cytoplasm)
   Genes: Hanpo2_15412 or Hanpo2_82460 or Hanpo2_97210
   Evidence: PMID 12702265
   Note: Included by getModelFromHomology

73. aldehyde dehydrogenase (isoamyl alcohol, NADP), EC 1.1.1.2
   3-methylbutanal + H+ + NADPH => isoamylol + NADP(+)  (cytoplasm)
   Genes: Hanpo2_15478 or Hanpo2_15480 or Hanpo2_16382 or Hanpo2_16921 or Hanpo2_81378
   Evidence: PMID 11742541, 12423374
   Note: Included by getModelFromHomology

74. saccharopine dehydrogenase (NADP, L-glutamate forming), EC 1.5.1.10
   H+ + L-allysine + L-glutamate + NADPH => H2O + L-saccharopine + NADP(+)  (cytoplasm)
   Genes: Hanpo2_102122 or Hanpo2_77849 or Hanpo2_9342
   Evidence: PMID 3123231
   Note: Included by getModelFromHomology

75. saccharopine dehydrogenase (NAD, L-lysine forming), EC 1.5.1.7
   H2O + L-saccharopine + NAD => 2-oxoglutarate + H+ + L-lysine + NADH  (cytoplasm)
   Genes: Hanpo2_103592
   Evidence: PMID 3928261
   Note: Included by getModelFromHomology

76. ornithine transaminase, EC 2.6.1.13
   2-oxoglutarate + ornithine => L-glutamate + L-glutamic 5-semialdehyde  (cytoplasm)
   Genes: Hanpo2_100225 or Hanpo2_14125 or Hanpo2_17039
   Note: Included by getModelFromHomology

77. valine transaminase, EC 2.6.1.42
   2-oxoglutarate + L-valine <=> 3-methyl-2-oxobutanoate + L-glutamate  (cytoplasm)
   Genes: Hanpo2_15169
   Evidence: PMID 9748245
   Note: Included by getModelFromHomology

78. 3-methyl-2-oxobutanoate decarboxylase, EC 4.1.1.-, 4.1.1.1, 4.1.1.43, 4.1.1.74
   3-methyl-2-oxobutanoate + H+ => CO2 + isobutyraldehyde  (cytoplasm)
   Genes: Hanpo2_13455 or Hanpo2_95297 or Hanpo2_99052
   Evidence: PMID 12902239
   Note: Included by getModelFromHomology

79. aldehyde dehydrogenase (isobutyl alcohol, NAD), EC 1.1.1.-, 1.1.1.1, 1.1.1.284
   H+ + isobutyraldehyde + NADH => isobutanol + NAD  (cytoplasm)
   Genes: Hanpo2_15412 or Hanpo2_82460 or Hanpo2_97210
   Evidence: PMID 12702265
   Note: Included by getModelFromHomology

80. aldehyde dehydrogenase (isobutyl alcohol, NADP), EC 1.1.1.2
   H+ + isobutyraldehyde + NADPH => isobutanol + NADP(+)  (cytoplasm)
   Genes: Hanpo2_15478 or Hanpo2_15480 or Hanpo2_16382 or Hanpo2_16921 or Hanpo2_81378
   Evidence: PMID 11742541, 12423374
   Note: Included by getModelFromHomology

81. tryptophan transaminase, EC 2.6.1.39, 2.6.1.57
   2-oxoglutarate + L-tryptophan => indole-3-pyruvate + L-glutamate  (cytoplasm)
   Genes: Hanpo2_17449 or Hanpo2_98096
   Evidence: PMID 9491082, 9491083
   Note: Included by getModelFromHomology

82. tyrosine transaminase, EC 2.6.1.57, 2.6.1.7
   3-(4-hydroxyphenyl)pyruvate + L-alanine <=> L-tyrosine + pyruvate  (cytoplasm)
   Genes: Hanpo2_17449 or Hanpo2_98096
   Evidence: PMID 9491082, 9491083
   Note: Included by getModelFromHomology

83. histidinol-phosphatase, EC 3.1.3.15
   H2O + L-histidinol phosphate => L-histidinol + phosphate  (cytoplasm)
   Genes: Hanpo2_75409
   Note: Included by getModelFromHomology

84. histidinol dehydrogenase, EC 1.1.1.23, 3.5.4.19, 3.6.1.31
   H2O + L-histidinol + 2 NAD => 3 H+ + L-histidine + 2 NADH  (cytoplasm)
   Genes: Hanpo2_85162
   Note: Included by getModelFromHomology

85. alanine glyoxylate aminotransferase, EC 2.6.1.44
   glyoxylate + L-alanine => L-glycine + pyruvate  (cytoplasm)
   Genes: Hanpo2_99179
   Note: Included by getModelFromHomology

86. glycine hydroxymethyltransferase, EC 2.1.2.1
   L-serine + THF <=> 5,10-methylenetetrahydrofolate + H2O + L-glycine  (cytoplasm)
   Genes: Hanpo2_16103 or Hanpo2_24994
   Evidence: PMID 8852837
   Note: Included by getModelFromHomology

87. phosphoribosylglycinamidine synthetase, EC 6.3.3.1, 6.3.4.13
   5-phosphoribosylamine + ATP + L-glycine => 5-phospho-ribosyl-glycineamide + ADP + H+ + phosphate  (cytoplasm)
   Genes: Hanpo2_7687
   Note: Included by getModelFromHomology

88. glycinamide ribotide transformylase, EC 2.1.2.2
   10-formyl-THF + 5-phospho-ribosyl-glycineamide => 5'-phosphoribosyl-N-formylglycineamide + H+ + THF  (cytoplasm)
   Genes: Hanpo2_16943
   Note: Included by getModelFromHomology

89. 5'-phosphoribosylformyl glycinamidine synthetase, EC 6.3.5.3
   5'-phosphoribosyl-N-formylglycineamide + ATP + H2O + L-glutamine => 5'-phosphoribosyl-N-formylglycineamidine + ADP + H+ + L-glutamate + phosphate  (cytoplasm)
   Genes: Hanpo2_84264
   Note: Included by getModelFromHomology

90. phopshoribosylaminoimidazole synthetase, EC 6.3.3.1, 6.3.4.13
   5'-phosphoribosyl-N-formylglycineamidine + ATP => 5'-phosphoribosyl-5-aminoimidazole + ADP + 2 H+ + phosphate  (cytoplasm)
   Genes: Hanpo2_7687
   Note: Included by getModelFromHomology

91. phosphoribosylaminoimidazole-carboxylase, EC 4.1.1.21
   5'-phosphoribosyl-5-aminoimidazole + ATP + CO2 + H2O => ADP + H+ + phosphate + phosphoribosyl-carboxy-aminoimidazole  (cytoplasm)
   Genes: Hanpo2_16332
   Note: Included by getModelFromHomology

92. phosphoribosyl amino imidazolesuccinocarbozamide synthetase, EC 6.3.2.6
   ATP + L-aspartate + phosphoribosyl-carboxy-aminoimidazole => 5'-phosphoribosyl-4-(N-succinocarboxamide)-5-aminoimidazole + ADP + H+ + phosphate  (cytoplasm)
   Genes: Hanpo2_17022
   Note: Included by getModelFromHomology

93. adenylosuccinate lyase (AICAR), EC 4.3.2.2
   5'-phosphoribosyl-4-(N-succinocarboxamide)-5-aminoimidazole => AICAR + fumarate  (cytoplasm)
   Genes: Hanpo2_16362
   Note: Included by getModelFromHomology

94. phosphoribosylaminoimidazolecarboxamide formyltransferase, EC 2.1.2.3, 3.5.4.10
   10-formyl-THF + AICAR <=> phosphoribosyl-formamido-carboxamide + THF  (cytoplasm)
   Genes: Hanpo2_15686
   Note: Included by getModelFromHomology

95. inosine monophosphate cyclohydrolase, EC 2.1.2.3, 3.5.4.10
   phosphoribosyl-formamido-carboxamide <=> H2O + IMP  (cytoplasm)
   Genes: Hanpo2_15686
   Note: Included by getModelFromHomology

96. IMP dehydrogenase, EC 1.1.1.205
   H2O + IMP + NAD => H+ + NADH + xanthosine-5-phosphate  (cytoplasm)
   Genes: Hanpo2_15766
   Evidence: PMID 11003640
   Note: Included by getModelFromHomology

97. adenylosuccinate lyase, EC 4.3.2.2
   adenylo-succinate <=> AMP + fumarate  (cytoplasm)
   Genes: Hanpo2_16362
   Note: Included by getModelFromHomology

98. argininosuccinate lyase, EC 4.3.2.1
   (N(omega)-L-arginino)succinic acid <=> fumarate + L-arginine  (cytoplasm)
   Genes: Hanpo2_83337
   Note: Included by getModelFromHomology

99. fumarase, cytoplasmic, EC 4.2.1.2
   fumarate + H2O <=> (S)-malate  (cytoplasm)
   Genes: Hanpo2_16971
   Evidence: PMID 11585823, 20231875
   Note: Included by getModelFromHomology

100. arginase, EC 3.5.3.1
   H2O + L-arginine => ornithine + urea  (cytoplasm)
   Genes: Hanpo2_16799
   Note: Included by getModelFromHomology

101. ornithine carbamoyltransferase, EC 2.1.3.3
   carbamoyl phosphate + ornithine => H+ + L-citrulline + phosphate  (cytoplasm)
   Genes: Hanpo2_17255
   Note: Included by getModelFromHomology

102. argininosuccinate synthase, EC 6.3.4.5
   ATP + L-aspartate + L-citrulline <=> (N(omega)-L-arginino)succinic acid + AMP + diphosphate + H+  (cytoplasm)
   Genes: Hanpo2_16610
   Evidence: PMID 35347
   Note: Included by getModelFromHomology

103. ornithine decarboxylase, EC 4.1.1.17
   H+ + ornithine => CO2 + putrescine  (cytoplasm)
   Genes: Hanpo2_15772
   Note: Included by getModelFromHomology

104. chorismate mutase, EC 5.4.99.5
   chorismate => prephenate  (cytoplasm)
   Genes: Hanpo2_16504
   Evidence: PMID 3027508
   Note: Included by getModelFromHomology

105. enolase, EC 4.2.1.11
   2-phospho-D-glyceric acid <=> H2O + phosphoenolpyruvate  (cytoplasm)
   Genes: Hanpo2_25347
   Evidence: PMID 7520111
   Note: Included by getModelFromHomology

106. pyruvate kinase, EC 2.7.1.40
   ADP + H+ + phosphoenolpyruvate => ATP + pyruvate  (cytoplasm)
   Genes: Hanpo2_15725
   Evidence: PMID 6185493
   Note: Included by getModelFromHomology

107. shikimate kinase, EC 1.1.1.25, 2.5.1.19, 2.7.1.71, 4.2.1.10, 4.2.3.4
   ATP + shikimate => 3-phosphoshikimic acid + ADP + H+  (cytoplasm)
   Genes: Hanpo2_15984
   Evidence: PMID 6355828
   Note: Included by getModelFromHomology

108. transaldolase, EC 2.2.1.2
   glyceraldehyde 3-phosphate + sedoheptulose 7-phosphate <=> D-erythrose 4-phosphate + D-fructose 6-phosphate  (cytoplasm)
   Genes: Hanpo2_17502 or Hanpo2_17504
   Evidence: PMID 8300619
   Note: Included by getModelFromHomology

109. transketolase 2, EC 2.2.1.1
   D-erythrose 4-phosphate + D-xylulose 5-phosphate <=> D-fructose 6-phosphate + glyceraldehyde 3-phosphate  (cytoplasm)
   Genes: Hanpo2_103232 or Hanpo2_16032 or Hanpo2_95557
   Note: Included by getModelFromHomology

110. glucose-6-phosphate isomerase, EC 5.3.1.9
   D-glucose 6-phosphate <=> D-fructose 6-phosphate  (cytoplasm)
   Genes: Hanpo2_15567
   Evidence: PMID 8435847
   Note: Included by getModelFromHomology

111. mannose-6-phosphate isomerase, EC 5.3.1.8
   D-mannose 6-phosphate <=> D-fructose 6-phosphate  (cytoplasm)
   Genes: Hanpo2_89623
   Note: Included by getModelFromHomology

112. phosphofructokinase, EC 2.7.1.11
   ATP + D-fructose 6-phosphate => ADP + D-fructose 1,6-bisphosphate + H+  (cytoplasm)
   Genes: (Hanpo2_16992 and Hanpo2_15722) or Hanpo2_15722 or Hanpo2_16992
   Evidence: PMID 3007939
   Note: Included by getModelFromHomology

113. fructose-bisphosphatase, EC 3.1.3.11
   D-fructose 1,6-bisphosphate + H2O => D-fructose 6-phosphate + phosphate  (cytoplasm)
   Genes: Hanpo2_16585
   Note: Included by getModelFromHomology

114. glyceraldehyde-3-phosphate dehydrogenase, EC 1.2.1.12
   glyceraldehyde 3-phosphate + NAD + phosphate <=> 1,3-bisphospho-D-glycerate + H+ + NADH  (cytoplasm)
   Genes: Hanpo2_89929
   Evidence: PMID 3905788
   Note: Included by getModelFromHomology

115. diphosphoglyceromutase, EC 5.4.2.11
   1,3-bisphospho-D-glycerate <=> 2,3-bisphospho-D-glyceric acid + H+  (cytoplasm)
   Genes: Hanpo2_11645 or Hanpo2_82924
   Evidence: PMID 6313356
   Note: Included by getModelFromHomology

116. phosphoglycerate kinase, EC 2.7.2.3
   1,3-bisphospho-D-glycerate + ADP <=> 3-phosphonato-D-glycerate(3-) + ATP  (cytoplasm)
   Genes: Hanpo2_102344
   Evidence: PMID 6347186
   Note: Included by getModelFromHomology

117. phosphoglycerate mutase, EC 5.4.2.11
   3-phosphonato-D-glycerate(3-) <=> 2-phospho-D-glyceric acid  (cytoplasm)
   Genes: Hanpo2_11645 or Hanpo2_15189 or Hanpo2_82924
   Evidence: PMID 3033435
   Note: Included by getModelFromHomology

118. transketolase 1, EC 2.2.1.1
   D-xylulose 5-phosphate + ribose-5-phosphate <=> glyceraldehyde 3-phosphate + sedoheptulose 7-phosphate  (cytoplasm)
   Genes: Hanpo2_103232 or Hanpo2_16032 or Hanpo2_95557
   Evidence: PMID 8268320
   Note: Included by getModelFromHomology

119. triose-phosphate isomerase, EC 5.3.1.1
   dihydroxyacetone phosphate <=> glyceraldehyde 3-phosphate  (cytoplasm)
   Genes: Hanpo2_44849
   Evidence: PMID 6759603
   Note: Included by getModelFromHomology

120. phosphofructokinase (s7p), EC 2.7.1.11
   ATP + sedoheptulose 7-phosphate => ADP + H+ + sedoheptulose 1,7-bisphosphate  (cytoplasm)
   Genes: (Hanpo2_16992 and Hanpo2_15722) or Hanpo2_15722 or Hanpo2_16992
   Note: Included by getModelFromHomology

121. sedoheptulose bisphosphatase, EC 3.1.3.37
   sedoheptulose 1,7-bisphosphate => phosphate + sedoheptulose 7-phosphate  (cytoplasm)
   Genes: Hanpo2_98346
   Evidence: PMID 21663798, 22672422
   Note: Included by getModelFromHomology

122. ATP phosphoribosyltransferase, EC 2.4.2.17
   ATP + PRPP => 5-phosphoribosyl-ATP + diphosphate  (cytoplasm)
   Genes: Hanpo2_84904
   Note: Included by getModelFromHomology

123. phosphoribosyl-ATP pyrophosphatase, EC 1.1.1.23, 3.5.4.19, 3.6.1.31
   5-phosphoribosyl-ATP + H2O => 1-(5-phosphoribosyl)-5'-AMP + diphosphate + H+  (cytoplasm)
   Genes: Hanpo2_85162
   Note: Included by getModelFromHomology

124. phosphoribosyl-AMP cyclohydrolase, EC 1.1.1.23, 3.5.4.19, 3.6.1.31
   1-(5-phosphoribosyl)-5'-AMP + H2O => 1-(5-phospho-D-ribosyl)-5-[(5-phospho-D-ribosylamino)methylideneamino]imidazole-4-carboxamide  (cytoplasm)
   Genes: Hanpo2_85162
   Evidence: PMID 7049842
   Note: Included by getModelFromHomology

125. 1-(5-phosphoribosyl)-5-[(5-phosphoribosylamino)methylideneamino)imidazole-4-carboxamide isomerase, EC 5.3.1.16
   1-(5-phospho-D-ribosyl)-5-[(5-phospho-D-ribosylamino)methylideneamino]imidazole-4-carboxamide => 5-[(5-phospho-1-deoxy-D-ribulos-1-ylamino)methylideneamino]-1-(5-phospho-D-ribosyl)imidazole-4-carboxamide  (cytoplasm)
   Genes: Hanpo2_76992
   Note: Included by getModelFromHomology

126. Imidazole-glycerol-3-phosphate synthase, EC 2.4.2.-, 4.1.3.-
   5-[(5-phospho-1-deoxy-D-ribulos-1-ylamino)methylideneamino]-1-(5-phospho-D-ribosyl)imidazole-4-carboxamide + L-glutamine => AICAR + D-erythro-1-(imidazol-4-yl)glycerol 3-phosphate + H+ + L-glutamate  (cytoplasm)
   Genes: Hanpo2_94646
   Note: Included by getModelFromHomology

127. imidazoleglycerol-phosphate dehydratase, EC 4.2.1.19
   D-erythro-1-(imidazol-4-yl)glycerol 3-phosphate => 3-(imidazol-4-yl)-2-oxopropyl dihydrogen phosphate + H2O  (cytoplasm)
   Genes: Hanpo2_5846
   Note: Included by getModelFromHomology

128. guanine phosphoribosyltransferase, EC 2.4.2.8
   guanine + PRPP => diphosphate + GMP  (cytoplasm)
   Genes: Hanpo2_15072 or Hanpo2_17420
   Note: Included by getModelFromHomology

129. hypoxanthine phosphoribosyltransferase (Hypoxanthine), EC 2.4.2.8
   hypoxanthine + PRPP => diphosphate + IMP  (cytoplasm)
   Genes: Hanpo2_15072 or Hanpo2_17420
   Note: Included by getModelFromHomology

130. phosphoribosylpyrophosphate amidotransferase, EC 2.4.2.14
   H2O + L-glutamine + PRPP => 5-phosphoribosylamine + diphosphate + L-glutamate  (cytoplasm)
   Genes: Hanpo2_15618
   Note: Included by getModelFromHomology

131. ribulose 5-phosphate 3-epimerase, EC 5.1.3.1
   D-ribulose 5-phosphate <=> D-xylulose 5-phosphate  (cytoplasm)
   Genes: Hanpo2_48948
   Evidence: PMID 9032985
   Note: Included by getModelFromHomology

132. isopentenyl-diphosphate D-isomerase, EC 5.3.3.2
   isopentenyl diphosphate <=> prenyl diphosphate(3-)  (cytoplasm)
   Genes: Hanpo2_15154
   Note: Included by getModelFromHomology

133. mevalonate kinase (ctp), EC 2.7.1.36
   (R)-mevalonate + CTP => (R)-5-phosphomevalonic acid + CDP + H+  (cytoplasm)
   Genes: Hanpo2_47169
   Note: Included by getModelFromHomology

134. nucleoside diphosphate kinase, EC 2.7.4.6
   ATP + CDP => ADP + CTP  (cytoplasm)
   Genes: Hanpo2_16755
   Note: Included by getModelFromHomology

135. mevalonate kinase (gtp), EC 2.7.1.36
   (R)-mevalonate + GTP => (R)-5-phosphomevalonic acid + GDP + H+  (cytoplasm)
   Genes: Hanpo2_47169
   Note: Included by getModelFromHomology

136. mevalonate kinase (UTP), EC 2.7.1.36
   (R)-mevalonate + UTP => (R)-5-phosphomevalonic acid + H+ + UDP  (cytoplasm)
   Genes: Hanpo2_47169
   Note: Included by getModelFromHomology

137. acetyl-CoA carboxylase, reaction, EC 6.3.4.14
   acetyl-CoA + ATP + bicarbonate => ADP + H+ + malonyl-CoA + phosphate  (cytoplasm)
   Genes: Hanpo2_15371 and Hanpo2_16497
   Note: Included by getModelFromHomology

138. malate synthase, EC 2.3.3.9
   acetyl-CoA + glyoxylate + H2O => (S)-malate + CoA + H+  (cytoplasm)
   Genes: Hanpo2_98584
   Note: Included by getModelFromHomology

139. acetyl-CoA C-acetyltransferase, EC 2.3.1.9
   2 acetyl-CoA => acetoacetyl-CoA + CoA  (cytoplasm)
   Genes: Hanpo2_16634 or Hanpo2_93183
   Note: Included by getModelFromHomology

140. 2-deoxy-D-arabino-heptulosonate 7-phosphate synthetase, EC 2.5.1.54
   D-erythrose 4-phosphate + H2O + phosphoenolpyruvate => 7-phospho-2-dehydro-3-deoxy-D-arabino-heptonic acid + phosphate  (mitochondrion)
   Genes: Hanpo2_50451 or Hanpo2_82913
   Note: Included by getModelFromHomology

141. 2-oxo-4-methyl-3-carboxypentanoate decarboxylation, EC 2.6.1.42
   (2S)-2-isopropyl-3-oxosuccinate + H+ => 4-methyl-2-oxopentanoate + CO2  (mitochondrion)
   Genes: Hanpo2_15169
   Note: Included by getModelFromHomology

142. leucine transaminase, EC 2.6.1.42
   2-oxoglutarate + L-leucine <=> 4-methyl-2-oxopentanoate + L-glutamate  (mitochondrion)
   Genes: Hanpo2_15169
   Evidence: PMID 8798704
   Note: Included by getModelFromHomology

143. acteylornithine transaminase, EC 2.6.1.11
   2-acetamido-5-oxopentanoate + L-glutamate => 2-oxoglutarate + N(2)-acetyl-L-ornithine  (mitochondrion)
   Genes: Hanpo2_97907
   Note: Included by getModelFromHomology

144. isoleucine transaminase, EC 2.6.1.42
   2-oxoglutarate + L-isoleucine <=> (S)-3-methyl-2-oxopentanoate + L-glutamate  (mitochondrion)
   Genes: Hanpo2_15169
   Evidence: PMID 8798704
   Note: Included by getModelFromHomology

145. aspartate transaminase, EC 2.6.1.1
   L-glutamate + oxaloacetate => 2-oxoglutarate + L-aspartate  (mitochondrion)
   Genes: Hanpo2_15884 or Hanpo2_96725
   Evidence: PMID 1482685
   Note: Included by getModelFromHomology

146. L-erythro-4-hydroxyglutamate:2-oxoglutarate aminotransferase, EC 2.6.1.1
   2-oxoglutarate + erythro-4-hydroxy-L-glutamic acid => 4-hydroxy-2-oxoglutarate + L-glutamate  (mitochondrion)
   Genes: Hanpo2_15884 or Hanpo2_96725
   Note: Included by getModelFromHomology

147. glutamyl-tRNA synthetase, EC 6.1.1.17
   ATP + L-glutamate + tRNA(Glu) => AMP + diphosphate + Glu-tRNA(Glu)  (mitochondrion)
   Genes: Hanpo2_15545
   Evidence: PMID 7607232
   Note: Included by getModelFromHomology

148. ornithine transacetylase, EC 2.3.1.1, 2.3.1.35
   L-glutamate + N(2)-acetyl-L-ornithine => N-acetyl-L-glutamate + ornithine  (mitochondrion)
   Genes: Hanpo2_93702
   Note: Included by getModelFromHomology

149. acetylglutamate kinase, EC 1.2.1.38, 2.7.2.8
   ATP + N-acetyl-L-glutamate => ADP + N-acetyl-L-gamma-glutamyl phosphate  (mitochondrion)
   Genes: Hanpo2_16445
   Note: Included by getModelFromHomology

150. N-acetyl-g-glutamyl-phosphate reductase, EC 1.2.1.38, 2.7.2.8
   H+ + N-acetyl-L-gamma-glutamyl phosphate + NADPH => 2-acetamido-5-oxopentanoate + NADP(+) + phosphate  (mitochondrion)
   Genes: Hanpo2_16445
   Note: Included by getModelFromHomology

151. aldehyde dehydrogenase (acetylaldehyde, NADP), EC 1.2.1.5
   acetaldehyde + H2O + NADP(+) => acetate + 2 H+ + NADPH  (mitochondrion)
   Genes: Hanpo2_16609 or Hanpo2_16656 or Hanpo2_16764 or Hanpo2_50694 or Hanpo2_92047 or Hanpo2_92307 or Hanpo2_94101
   Evidence: PMID 15256563
   Note: Included by getModelFromHomology

152. acetyl-CoA synthetase, EC 6.2.1.1
   acetate + ATP + CoA => acetyl-CoA + AMP + diphosphate  (mitochondrion)
   Genes: Hanpo2_15301 or Hanpo2_15387
   Note: Included by getModelFromHomology

153. 2-isopropylmalate synthase, EC 2.3.3.13
   3-methyl-2-oxobutanoate + acetyl-CoA + H2O => 2-isopropylmalate + CoA + H+  (mitochondrion)
   Genes: Hanpo2_17174 or Hanpo2_95776
   Evidence: PMID 6090272
   Note: Included by getModelFromHomology

154. acetyl-CoA C-acetyltransferase, EC 2.3.1.9
   2 acetyl-CoA <=> acetoacetyl-CoA + CoA  (mitochondrion)
   Genes: Hanpo2_16634
   Note: Included by getModelFromHomology

155. hydroxymethylglutaryl CoA synthase, EC 2.3.3.10
   acetoacetyl-CoA + acetyl-CoA + H2O => 3-hydroxy-3-methylglutaryl-CoA + CoA + H+  (mitochondrion)
   Genes: Hanpo2_16399
   Note: Included by getModelFromHomology

156. acetyl-Coa carboxylase, EC 6.3.4.14, 6.4.1.2
   acetyl-CoA + ATP + bicarbonate => ADP + H+ + malonyl-CoA + phosphate  (mitochondrion)
   Genes: Hanpo2_16497
   Evidence: PMID 14761959
   Note: Included by getModelFromHomology

157. citrate synthase, EC 2.3.3.1
   acetyl-CoA + H2O + oxaloacetate => citrate + CoA + H+  (mitochondrion)
   Genes: Hanpo2_16058
   Evidence: PMID 9140965
   Note: Included by getModelFromHomology

158. citrate to cis-aconitate(3-), EC 4.2.1.3
   citrate <=> cis-aconitate + H2O  (mitochondrion)
   Genes: Hanpo2_17490 or Hanpo2_86856
   Evidence: PMID 21623372
   Note: Included by getModelFromHomology

159. cis-aconitate(3-) to isocitrate, EC 4.2.1.3
   cis-aconitate + H2O <=> isocitrate  (mitochondrion)
   Genes: Hanpo2_17490 or Hanpo2_86856
   Evidence: PMID 21623372
   Note: Included by getModelFromHomology

160. isocitrate dehydrogenase (NAD+), EC 1.1.1.41
   isocitrate + NAD => 2-oxoglutarate + CO2 + NADH  (mitochondrion)
   Genes: (Hanpo2_92893 and Hanpo2_48849) or Hanpo2_48849 or Hanpo2_92893 or Hanpo2_95351
   Evidence: PMID 1644826
   Note: Included by getModelFromHomology

161. oxoglutarate dehydrogenase (lipoamide), EC 1.2.4.2, 1.8.1.4, 2.3.1.61
   2-oxoglutarate + H+ + lipoamide => CO2 + S(8)-succinyldihydrolipoamide  (mitochondrion)
   Genes: (Hanpo2_17478 and Hanpo2_91309 and Hanpo2_17421) or Hanpo2_17421 or (Hanpo2_17478 and Hanpo2_91309 and Hanpo2_17421)
   Evidence: PMID 10224250
   Note: Included by getModelFromHomology

Subsystem: Biosynthesis of secondary metabolites